MapMan bin: Chromatin organisation > histone chaperone activities > histone chaperone (ASF1)
Species: Physcomitrium patens
Database: MapMan bin assignment (MapMan store resource 542)
Identifier: 12.2.4
Parent bin: Chromatin organisation > histone chaperone activities

Genes assigned to this bin (4):
- pp3c24_20900v3.1
- pp3c23_22070v3.1
- pp3c8_25080v3.1
- pp3c23_22130v3.1
